A KEGG organism pathway
Organism: Aureimonas altamirensis (Prokaryotes > Bacteria > Alphaproteobacteria > Aureimonas)
Derived from the reference map by orthology, which does not show that the pathway is active here.
Only part of this genome's gene assignments is listed here.

[Genes]
  LUX29_07550: DNA-3-methyladenine glycosylase I [K01246; EC 3.2.2.20]
  LUX29_00100: DNA-3-methyladenine glycosylase 2 family protein [K01247; EC 3.2.2.21]
  ligA (LUX29_10610): DNA ligase (NAD+) [K01972; EC 6.5.1.2]
  polA (LUX29_02075): DNA polymerase I [K02335; EC 2.7.7.7]
  recJ (LUX29_17130): single-stranded-DNA-specific exonuclease [K07462; EC 3.1.-.-]
  mutM (LUX29_22180): formamidopyrimidine-DNA glycosylase [K10563; EC 3.2.2.23, 4.2.99.18]
  nth (LUX29_21945): endonuclease III [K10773; EC 3.2.2.-, 4.2.99.18]
  LUX29_07795: UdgX family uracil-DNA binding protein [K21929; EC 3.2.2.27]
  LUX29_17610: uracil-DNA glycosylase [K21929; EC 3.2.2.27]

The pathway described above: Base excision repair - Aureimonas altamirensis
KEGG pathway aalm03410
Class: Genetic Information Processing > Replication and repair
